4-aminobutanoate degradation in Blastomyces silverae

Class: Amino-acid degradation. Proteins placed by automatic annotation (unreviewed entries).

Member: succinate-semialdehyde dehydrogenase (NAD(+)) (EC 1.2.1.24); succinate-semialdehyde dehydrogenase [NAD(P)(+)] (EC 1.2.1.16); succinate-semialdehyde dehydrogenase (NADP(+)) (EC 1.2.1.79). Genes: EMPG_12691 (A0A0H1BL03)
  succinate semialdehyde + NAD(+) + H2O = succinate + NADH + 2 H(+) [RHEA:13217]
  succinate semialdehyde + NADP(+) + H2O = succinate + NADPH + 2 H(+) [RHEA:13213]
